Photosynthesis > photophosphorylation > chlororespiration > NADH dehydrogenase-like (NDH) complex
Fragaria vesca, MapMan bin assignment (PLAZA 5.0)

Identifier: 1.1.8.1
Parent bin: Photosynthesis > photophosphorylation > chlororespiration
Child terms with annotated genes: Photosynthesis > photophosphorylation > chlororespiration > NADH dehydrogenase-like (NDH) complex > membrane subcomplex M (1); Photosynthesis > photophosphorylation > chlororespiration > NADH dehydrogenase-like (NDH) complex > subcomplex A (6); Photosynthesis > photophosphorylation > chlororespiration > NADH dehydrogenase-like (NDH) complex > subcomplex B (5); Photosynthesis > photophosphorylation > chlororespiration > NADH dehydrogenase-like (NDH) complex > lumen subcomplex L (3); Photosynthesis > photophosphorylation > chlororespiration > NADH dehydrogenase-like (NDH) complex > electron donor-binding subcomplex E (4); Photosynthesis > photophosphorylation > chlororespiration > NADH dehydrogenase-like (NDH) complex > assembly and maintenance (16)

Photosynthesis > photophosphorylation > chlororespiration > NADH dehydrogenase-like (NDH) complex > membrane subcomplex M (1):
- FvH4_c3g00021

Photosynthesis > photophosphorylation > chlororespiration > NADH dehydrogenase-like (NDH) complex > subcomplex A (6):
- FvH4_6g41620
- FvH4_c3g00020
- FvH4_2g27960
- FvH4_3g41140
- FvH4_4g34090
- FvH4_1g24330

Photosynthesis > photophosphorylation > chlororespiration > NADH dehydrogenase-like (NDH) complex > subcomplex B (5):
FvH4_4g02220 FvH4_5g14690 FvH4_6g27680 FvH4_6g28640 FvH4_6g31980

Photosynthesis > photophosphorylation > chlororespiration > NADH dehydrogenase-like (NDH) complex > lumen subcomplex L (3):
- FvH4_3g21690
- FvH4_4g23300
- FvH4_4g31100

Photosynthesis > photophosphorylation > chlororespiration > NADH dehydrogenase-like (NDH) complex > electron donor-binding subcomplex E (4):
- FvH4_2g31130
- FvH4_5g04650
- FvH4_5g27060
- FvH4_5g32300

Photosynthesis > photophosphorylation > chlororespiration > NADH dehydrogenase-like (NDH) complex > assembly and maintenance (16):
- FvH4_1g01870
- FvH4_1g27614
- FvH4_1g28070
- FvH4_3g03820
- FvH4_3g03870
- FvH4_3g12360
- FvH4_3g12390
- FvH4_3g21830
- FvH4_3g26950
- FvH4_3g31450
- FvH4_3g45800
- FvH4_4g28740
- FvH4_4g34062
- FvH4_6g46840
- FvH4_7g08050
- FvH4_7g29020
